# Cell cycle organisation > DNA replication > maturation > flap structure-specific endonuclease (FEN1)

Organism: Eucalyptus grandis
Source: MapMan bin assignment (PLAZA 5.0)

Genes assigned to this bin (13):
- LOC104434763 (flap endonuclease 1)
- LOC104426392 (flap endonuclease 1)
- LOC104435034 (flap endonuclease 1)
- LOC104434158 (flap endonuclease 1)
- Eucgr.J01445
- Eucgr.B01329
- Eucgr.B01348
- LOC104456906 (flap endonuclease 1)
- Eucgr.B01834
- Eucgr.B01339
- Eucgr.B01342
- LOC104426401 (flap endonuclease 1)
- Eucgr.B01835

Identifier: 13.2.4.2
Parent bin: Cell cycle organisation > DNA replication > maturation
